Cationic antimicrobial peptide (CAMP) resistance - Streptococcus lingualis
KEGG pathway slin01503
Organism: Streptococcus lingualis (Prokaryotes > Bacteria > Bacilli > Streptococcus)
Derived from the reference map by orthology, which does not show that the pathway is active here.
Only part of this genome's gene assignments is listed here.
Class: Human Diseases > Drug resistance: antimicrobial

Interactions and regulation (reference wiring, genes placed by orthology)
  Key: -> activation, -| inhibition, => induced expression, =| repressed expression, --- binding, -+- dissociation, ..> indirect effect, -/- lost interaction, ... state change.
  dltD --- dltB
  dltC --- D-Alanine

Genes
  dltA (SM123_01080): D-alanine--poly(phosphoribitol) ligase subunit 1 [K03367; EC 6.1.1.13]
  dltB (SM123_01085): D-alanyl-lipoteichoic acid biosynthesis protein DltB [K03739]
  dltD (SM123_01095): D-alanine transfer protein [K03740]
  dltC (SM123_01090): D-alanine--poly(phosphoribitol) ligase subunit 2 [K14188; EC 6.1.1.13]
